5-phospho-alpha-D-ribose 1-diphosphate biosynthesis in Streptomyces aquilus

Class: Metabolic intermediate biosynthesis. Proteins placed by automatic annotation (unreviewed entries).

Sub-pathway: 5-phospho-alpha-D-ribose 1-diphosphate from D-ribose 5-phosphate (route I)
Step 1 of 1: ribose-phosphate diphosphokinase (EC 2.7.6.1). Genes: prs (EJC51_21300, A0A3Q9C110)
  D-ribose 5-phosphate + ATP = 5-phospho-alpha-D-ribose 1-diphosphate + AMP + H(+) [RHEA:15609]
